phloridzin biosynthesis

Organism: Spirodela polyrhiza
Source: SpirodelaCyc enzyme list, placed on PMN pathways by enzyme name (computationally predicted pathway/genome database)

Identifier: PWY-6515
Pathway class: Flavonoid Biosynthesis
Expected taxonomic range: Viridiplantae
Expected taxonomic range: Viridiplantae
References: PMID 20356611, 20410591

Summary (from the reference record of this pathway):
phlorizin is a phenylproponoid derivative also known as phloretin 2-beta glucoside, it is a dihydrochalcone and the structure closely resembles the precursors chalcones [PMID 20356611]. phlorizin was first discovered in 1835 as a bitter tasting compound in barks of apple trees. Its distribution in the plant kingdom seems more widely present in the Malus species. Tissue distribution of the compound differs considerably; in Malus pumila and Lithocarpus polystachyus it mainly exists in fruits, in Malus hupehensis it is found in the stem and root barks, young leaves and fruits. The root bark contained more of it than the stem bark [PMID 20410591]. In Malus domestica, 90% of the soluble phenolics in the leaves is that of the dihydrochalcone phlorizin. This compound has been used for medicinal properties for a long time, modern medicine uses it in the control of blood sugar levels, protective agent to the heart from scavenging oxygen free radicals and antioxidant injuries. Studies have also shown that phlorizin has estrogenic and antiestrogenic activities [PMID 20410591]. Dihydrochalcones are related to flavonoids but very less is known about their biosynthetic route, some enzymes have been cloned and it seems to depend on the presence of a dehydrogenase that can convert the substrate p-dihydrocoumaroyl-CoA from 4-coumaroyl-CoA. No phlorizin biosynthesis occurs in Pyrus communis which is a closely related species of apples. This is due to the absence of the enzyme capable of catalyzing the first step of the biosynthesis namely the formation of p-dihydrocoumaroyl-CoA from 4-coumaroyl-CoA.

Reaction steps:
1. (E)-4-coumaroyl-CoA + NADPH + H+ => dihydro-4-coumaroyl-CoA + NADP+ (EC 1.3.1.117; RXN-11467)
   no enzyme is linked to this step in the database
2. dihydro-4-coumaroyl-CoA + 3 malonyl-CoA + 3 H+ => phloretin + 4 coenzyme A + 3 CO2 (EC 2.3.1.74; RXN-11468)
   no enzyme is linked to this step in the database
3. UDP-α-D-glucose + phloretin => phlorizin + UDP (EC 2.4.1.357; RXN-11465)
   enzyme: phloretin UDP-glycosyltransferase, encoded by SPIPO26G0008000

Genes (1): SPIPO26G0008000
